A KEGG organism pathway
Organism: Idiomarina piscisalsi (Prokaryotes > Bacteria > other Gammaproteobacteria > Idiomarina)
Derived from the reference map by orthology, which does not show that the pathway is active here.

## Reaction sequence 1
Step 1: Oxaloacetate => Phosphoenolpyruvate. ATP + Oxaloacetate <=> ADP + Phosphoenolpyruvate + CO2 (R00341, EC 4.1.1.49). Catalysed by phosphoenolpyruvate carboxykinase (ATP): pckA (CEW91_11200).
Step 2: Phosphoenolpyruvate <=> 2-Phospho-D-glycerate. 2-Phospho-D-glycerate <=> Phosphoenolpyruvate + H2O (R00658, EC 4.2.1.11). Catalysed by enolase 1/2/3: CEW91_07290.
Step 3: 2-Phospho-D-glycerate <=> 3-Phospho-D-glycerate (R01518, EC 5.4.2.12). Catalysed by 2,3-bisphosphoglycerate-independent phosphoglycerate mutase: CEW91_11405.
Step 4: 3-Phospho-D-glycerate <=> 3-Phospho-D-glyceroyl phosphate. ATP + 3-Phospho-D-glycerate <=> ADP + 3-Phospho-D-glyceroyl phosphate (R01512, EC 2.7.2.3). Catalysed by phosphoglycerate kinase: pgk (CEW91_02155).
Step 5: 3-Phospho-D-glyceroyl phosphate <=> D-Glyceraldehyde 3-phosphate. D-Glyceraldehyde 3-phosphate + Orthophosphate + NAD+ <=> 3-Phospho-D-glyceroyl phosphate + NADH + H+ (R01061, EC 1.2.1.12). Catalysed by glyceraldehyde 3-phosphate dehydrogenase (phosphorylating): gap (CEW91_06465).
Step 6: D-Glyceraldehyde 3-phosphate <=> Glycerone phosphate (R01015, EC 5.3.1.1). Catalysed by triosephosphate isomerase (TIM): CEW91_08235.
Step 7: Glycerone phosphate + D-Glyceraldehyde 3-phosphate <=> D-Fructose 1,6-bisphosphate. D-Fructose 1,6-bisphosphate <=> Glycerone phosphate + D-Glyceraldehyde 3-phosphate (R01068, EC 4.1.2.13). Catalysed by fructose-bisphosphate aldolase, class II: CEW91_02160.
Step 8: D-Fructose 1,6-bisphosphate => D-Fructose 6-phosphate. D-Fructose 1,6-bisphosphate + H2O <=> D-Fructose 6-phosphate + Orthophosphate (R00762, EC 3.1.3.11). Catalysed by fructose-1,6-bisphosphatase I: CEW91_01815.

## Reaction sequence 2
Step 1: Pyruvate + Thiamin diphosphate => 2-(alpha-Hydroxyethyl)thiamine diphosphate. Pyruvate + Thiamin diphosphate <=> 2-(alpha-Hydroxyethyl)thiamine diphosphate + CO2 (R00014, EC 1.2.4.1). Catalysed by pyruvate dehydrogenase E1 component: aceE (CEW91_10305).
Step 2: 2-(alpha-Hydroxyethyl)thiamine diphosphate + Enzyme N6-(lipoyl)lysine <=> [Dihydrolipoyllysine-residue acetyltransferase] S-acetyldihydrolipoyllysine + Thiamin diphosphate (R03270, EC 1.2.4.1). Catalysed by pyruvate dehydrogenase E1 component: aceE.
Step 3: [Dihydrolipoyllysine-residue acetyltransferase] S-acetyldihydrolipoyllysine <=> Acetyl-CoA + Enzyme N6-(dihydrolipoyl)lysine. Acetyl-CoA + Enzyme N6-(dihydrolipoyl)lysine <=> CoA + [Dihydrolipoyllysine-residue acetyltransferase] S-acetyldihydrolipoyllysine (R02569, EC 2.3.1.12). Catalysed by pyruvate dehydrogenase E2 component (dihydrolipoyllysine-residue acetyltransferase): aceF (CEW91_10300).
- Alternative to steps 1-3: Pyruvate => Acetyl-CoA. Pyruvate + CoA + NAD+ <=> Acetyl-CoA + CO2 + NADH + H+ (R00209, EC 1.2.1.104). Catalysed by pyruvate dehydrogenase E1 component: aceE; dihydrolipoyl dehydrogenase: lpdA (CEW91_10295); pyruvate dehydrogenase E2 component (dihydrolipoyllysine-residue acetyltransferase): aceF.
Step 4: Enzyme N6-(dihydrolipoyl)lysine <=> Enzyme N6-(lipoyl)lysine. Enzyme N6-(dihydrolipoyl)lysine + NAD+ <=> Enzyme N6-(lipoyl)lysine + NADH + H+ (R07618, EC 1.8.1.4). Catalysed by dihydrolipoyl dehydrogenase: lpdA.

## Reaction sequence 3 (genes listed for only part of it)
Step 1: alpha-D-Glucose => alpha-D-Glucose 6-phosphate. Reaction R01786 or R02189 or R09085. No gene is listed for this step.
Step 2: alpha-D-Glucose 6-phosphate <=> D-Fructose 6-phosphate (R13199, EC 5.3.1.9). Catalysed by glucose-6-phosphate isomerase: CEW91_09810.
Step 3: D-Fructose 6-phosphate => D-Fructose 1,6-bisphosphate. ATP + D-Fructose 6-phosphate <=> ADP + D-Fructose 1,6-bisphosphate (R00756, EC 2.7.1.11). Catalysed by 6-phosphofructokinase 1: CEW91_09530.
Step 4: D-Fructose 1,6-bisphosphate <=> Glycerone phosphate + D-Glyceraldehyde 3-phosphate. Reaction R01068 (CEW91_02160), as in step 7 of reaction sequence 1.
Step 5: Glycerone phosphate <=> D-Glyceraldehyde 3-phosphate. Reaction R01015 (CEW91_08235), as in step 6 of reaction sequence 1.
Step 6: D-Glyceraldehyde 3-phosphate <=> 3-Phospho-D-glyceroyl phosphate. Reaction R01061 (gap), as in step 5 of reaction sequence 1.
Step 7: 3-Phospho-D-glyceroyl phosphate <=> 3-Phospho-D-glycerate. Reaction R01512 (pgk), as in step 4 of reaction sequence 1.
Step 8: 3-Phospho-D-glycerate <=> 2-Phospho-D-glycerate. Reaction R01518 (CEW91_11405), as in step 3 of reaction sequence 1.
Step 9: 2-Phospho-D-glycerate <=> Phosphoenolpyruvate. Reaction R00658 (CEW91_07290), as in step 2 of reaction sequence 1.
Step 10: Phosphoenolpyruvate => Pyruvate. ATP + Pyruvate <=> ADP + Phosphoenolpyruvate (R00200, EC 2.7.1.40). Catalysed by pyruvate kinase: pyk (CEW91_06480).

## Further reactions
- alpha-D-Glucose 6-phosphate <=> beta-D-Glucose 6-phosphate (R02739, EC 5.3.1.9). Catalysed by glucose-6-phosphate isomerase: CEW91_09810.
- alpha-D-Glucose 6-phosphate <=> beta-D-Fructose 6-phosphate (R02740, EC 5.3.1.9). Catalysed by glucose-6-phosphate isomerase: CEW91_09810.
- Pyruvate <=> Phosphoenolpyruvate. ATP + Pyruvate + H2O <=> AMP + Phosphoenolpyruvate + Orthophosphate (R00199, EC 2.7.9.2). Catalysed by pyruvate, water dikinase: CEW91_06140.
- Acetate => Acetyl-CoA. ATP + Acetate + CoA <=> AMP + Diphosphate + Acetyl-CoA (R00235, EC 6.2.1.1). Catalysed by acetyl-CoA synthetase: acs (CEW91_02995).
- Acetaldehyde <=> Acetate. Acetaldehyde + NAD+ + H2O <=> Acetate + NADH + H+ (R00710, EC 1.2.1.3). Catalysed by aldehyde dehydrogenase (NAD+): CEW91_03065.
- Ethanol <=> Acetaldehyde. Ethanol + NADP+ <=> Acetaldehyde + NADPH + H+ (R00746, EC 1.1.1.2). Catalysed by alcohol dehydrogenase (NADP+): CEW91_05560.
- Ethanol <=> Acetaldehyde. Ethanol + NAD+ <=> Acetaldehyde + NADH + H+ (R00754, EC 1.1.1.1). Catalysed by S-(hydroxymethyl)glutathione dehydrogenase / alcohol dehydrogenase: CEW91_04160.
- D-Glucose 1-phosphate <=> alpha-D-Glucose 6-phosphate (R00959, EC 5.4.2.2). Catalysed by phosphoglucomutase: CEW91_05415.

This pathway is Glycolysis / Gluconeogenesis - Idiomarina piscisalsi.
KEGG pathway ipi00010
Class: Metabolism > Carbohydrate metabolism

## Modules complete in this genome
- Glycolysis, core module involving three-carbon compounds (M00002)
- Gluconeogenesis, oxaloacetate => fructose-6P (M00003)
- Pyruvate oxidation, pyruvate => acetyl-CoA (M00307)
